UMP biosynthesis via salvage pathway in Izhakiella capsodis

Class: Pyrimidine metabolism. Proteins placed by automatic annotation (unreviewed entries).

Sub-pathway: UMP from uridine
Step 1 of 1: uridine/cytidine kinase (EC 2.7.1.48). Genes: udk (SAMN05216516_105184, A0A1I4Y386)
  uridine + ATP = UMP + ADP + H(+) [RHEA:16825]
  cytidine + ATP = CMP + ADP + H(+) [RHEA:24674]

Sub-pathway: uracil from uridine (phosphorylase route)
Step 1 of 1: uridine phosphorylase (EC 2.4.2.3); pyrimidine-nucleoside phosphorylase (EC 2.4.2.2). Genes: SAMN05216516_10920 (A0A1I4ZKC3)
  uridine + phosphate = alpha-D-ribose 1-phosphate + uracil [RHEA:24388]

Sub-pathway: UMP from uracil
Step 1 of 1: uracil phosphoribosyltransferase (EC 2.4.2.9). Genes: upp (SAMN05216516_102473, A0A1I4WGM9)
  UMP + diphosphate = 5-phospho-alpha-D-ribose 1-diphosphate + uracil [RHEA:13017]
